# Styrene degradation - Chitinophaga caeni
KEGG pathway cbae00643
Organism: Chitinophaga caeni (Prokaryotes > Bacteria > Bacteroidota > Chitinophaga)
Genes are placed on KEGG's reference pathway by orthology. The organism may not use every step.
Class: Metabolism > Xenobiotics biodegradation and metabolism

Reactions
  Homogentisate => 4-Maleylacetoacetate. Homogentisate + Oxygen <=> 4-Maleylacetoacetate (R02519, EC 1.13.11.5). Catalysed by homogentisate 1,2-dioxygenase: COR50_15800.
  3-Vinylcatechol => 2-Hydroxy-6-oxoocta-2,4,7-trienoate. 3-Vinylcatechol + Oxygen <=> 2-Hydroxy-6-oxoocta-2,4,7-trienoate (R05404, EC 1.13.11.2). Catalysed by catechol 2,3-dioxygenase: COR50_04410.

Other genes on the map
  COR50_03705: fumarylacetoacetate hydrolase
